One subsystem of AGORA2 Advenella mimigardefordensis DPN7, a genome-scale metabolic model of Advenella mimigardefordensis DPN7, version 2.01: 16 reactions and 18 genes.

- Citrate ⇌ cis-Aconitate + H2O in the cytosol. aconitase (half-reaction A, Citrate hydro-lyase) (EC 4.2.1.3), encoded by (MIM_RS05205 or MIM_RS06960) and MIM_RS06960.
- cis-Aconitate + H2O ⇌ Isocitrate in the cytosol. aconitase (half-reaction B, Isocitrate hydro-lyase) (EC 4.2.1.3), encoded by (MIM_RS06960 or MIM_RS05205) and MIM_RS06960.
- Isocitrate → glyoxylate + Succinate in the cytosol. Isocitrate lyase (EC 4.1.3.1), encoded by MIM_RS08710.
- FAD + Succinate ⇌ FADH2 + Fumarate in the cytosol. succinate dehydrogenase (EC 1.3.5.2), encoded by MIM_RS07015 or MIM_RS07020 or (MIM_RS07025 and MIM_RS07030 and unknown gene).
- Fumarate + Menaquinol 8 → Menaquinone 8 + Succinate in the cytosol. fumarate reductase (EC 1.3.99.1), encoded by MIM_RS07025 or unknown genes and MIM_RS07020 and MIM_RS07015 and unknown gene) or (MIM_RS07025 and MIM_RS07030).
- Ubiquinone-8 + Succinate → Fumarate + Ubiquinol-8 in the cytosol. succinate dehydrogenase (irreversible) (EC 1.3.5.2), encoded by MIM_RS07025 or unknown genes and MIM_RS07020 and MIM_RS07015 and unknown gene) or (MIM_RS07025 and MIM_RS07030).
- 2-Demethylmenaquinol 8 + Fumarate → 2-Demethylmenaquinone 8 + Succinate in the cytosol. fumarate reductase (EC 1.3.99.1), encoded by MIM_RS07025 or unknown genes and MIM_RS07015 and unknown gene and MIM_RS07020) or (MIM_RS07030 and MIM_RS07025).
- ATP + CoA + Succinate ⇌ ADP + phosphate + Succinyl-CoA in the cytosol. succinyl-CoA synthetase (ADP-forming) (EC 6.2.1.5), encoded by MIM_RS09625 and MIM_RS09630.
- dihydrolipoamide + Succinyl-CoA → S-Succinyldihydrolipoamide + CoA in the cytosol. succinyl-CoA:enzyme N6-(dihydrolipoyl)lysine S-succinyltransferase, irreversible, encoded by MIM_RS07070.
- 3-Carboxy-1-hydroxypropyl-ThPP + lipoamide ⇌ S-Succinyldihydrolipoamide + Thiamine diphosphate in the cytosol. 3-Carboxy-1-hydroxypropyl-ThPP:lipoamide (EC 1.2.4.2), encoded by MIM_RS07065.
- 2-Oxoglutarate + H+ + Thiamine diphosphate → 3-Carboxy-1-hydroxypropyl-ThPP + CO2 in the cytosol. 2-oxoglutarate dehydrogenase (EC 1.2.4.2), encoded by MIM_RS07065.
- Fumarate + Ubiquinol-8 → Ubiquinone-8 + Succinate in the cytosol. fumarate reductase (EC 1.3.99.1), no gene assigned.
- Fumarate + H2O ⇌ L-malate in the cytosol. Fumarase (EC 4.2.1.2), encoded by MIM_RS13955 or MIM_RS21250.
- L-malate + NAD+ ⇌ H+ + NADH + Oxaloacetate in the cytosol. Malate Dehydrogenase (EC 1.1.1.299, 1.1.1.37), encoded by MIM_RS20825 or MIM_RS00735 or MIM_RS07005 or MIM_RS20865.
- Citrate + CoA + H+ ⇌ Acetyl-CoA + H2O + Oxaloacetate in the cytosol. Oxaloacetate synthase, reversible (EC 2.3.3.1, 2.3.3.3, 4.1.3.7), encoded by MIM_RS07040.
- FADH2 + Ubiquinone-8 ⇌ FAD + Ubiquinol-8 in the cytosol. succinate dehyrdogenase (EC 1.3.99.1), encoded by (MIM_RS07030 and MIM_RS07025) or MIM_RS07015 or MIM_RS07020.

Subsystem: Citric acid cycle